A KEGG organism pathway
Organism: Mycobacterium marseillense (Prokaryotes > Bacteria > Actinomycetota > Mycobacterium)
Projected from a reference pathway through KEGG orthologs, so not all of it need apply to this organism.

[Reaction sequence 1]
Step 1: UDP-glucose => UDP-glucuronate. UDP-glucose + H2O + 2 NAD+ <=> UDP-glucuronate + 2 NADH + 2 H+ (R00286, EC 1.1.1.22). Catalysed by UDPglucose 6-dehydrogenase: CKJ54_22490, CKJ54_14240.
Step 2: UDP-glucuronate <=> UDP-D-galacturonate (R01385, EC 5.1.3.6). Catalysed by UDP-glucuronate 4-epimerase: CKJ54_03930, CKJ54_11745.

[Further reactions]
  L-Galactose => L-Galactono-1,4-lactone. L-Galactose + NAD+ <=> L-Galactono-1,4-lactone + NADH + H+ (R07675, EC 1.1.1.122). Catalysed by D-threo-aldose 1-dehydrogenase: CKJ54_05005.
  D-Glucuronolactone <=> D-Glucarate. D-Glucuronolactone + NAD+ + 2 H2O <=> D-Glucarate + NADH + H+ (R02957, EC 1.2.1.3). Catalysed by aldehyde dehydrogenase (NAD+): CKJ54_23180, CKJ54_23705, CKJ54_08065, CKJ54_24015, CKJ54_02960, CKJ54_07260, CKJ54_08205, CKJ54_04045, CKJ54_09500, CKJ54_05745, CKJ54_06070, CKJ54_09020.
  2,5-Dioxopentanoate <=> 2-Oxoglutarate. 2,5-Dioxopentanoate + NADP+ + H2O <=> 2-Oxoglutarate + NADPH + H+ (R00264, EC 1.2.1.3). Catalysed by aldehyde dehydrogenase (NAD+): CKJ54_23180, CKJ54_23705, CKJ54_08065, CKJ54_24015, CKJ54_02960, CKJ54_07260, CKJ54_08205, CKJ54_04045, CKJ54_09500, CKJ54_05745, CKJ54_06070, CKJ54_09020.

Name of this pathway: Ascorbate and aldarate metabolism - Mycobacterium marseillense
KEGG pathway mmal00053
Class: Metabolism > Carbohydrate metabolism

[Modules complete in this genome]
  UDP-GlcA/GalA biosynthesis, UDP-Glc => UDP-GlcA => UDP-GalA (M00999)
